Organism: Panicum hallii
Source: MapMan bin assignment (PLAZA 5.0)

Genes assigned to this bin (2):
- Pahal.3G446900
- Pahal.9G485100

MapMan bin: Nucleotide metabolism > purines > phosphotransfers > guanylate kinase
Identifier: 6.1.4.2
Parent bin: Nucleotide metabolism > purines > phosphotransfers
